DTMP biosynthesis via salvage pathway in Vibrio ishigakensis

Class: Pyrimidine metabolism. Proteins placed by automatic annotation (unreviewed entries).

Sub-pathway: dTMP from thymine
Step 1 of 2: thymidine phosphorylase (EC 2.4.2.4); pyrimidine-nucleoside phosphorylase (EC 2.4.2.2). Genes: deoA (JCM19231_2254, A0A0B8NI43)
  thymidine + phosphate = 2-deoxy-alpha-D-ribose 1-phosphate + thymine [RHEA:16037]
